Organism: Pantoea cypripedii. Proteins placed by automatic annotation (unreviewed entries).

Member: ADP-glyceromanno-heptose 6-epimerase (EC 5.1.3.20). Genes: hldD (HA50_20045, A0A1X1F053)
  ADP-D-glycero-beta-D-manno-heptose = ADP-L-glycero-beta-D-manno-heptose [RHEA:17577]
Member: D-glycero-beta-D-manno-heptose 1-phosphate adenylyltransferase (EC 2.7.7.70); D-glycero-beta-D-manno-heptose-7-phosphate kinase (EC 2.7.1.167). Genes: hldE (HA50_17490, A0A1X1EYJ1)
  D-glycero-beta-D-manno-heptose 1-phosphate + ATP + H(+) = ADP-D-glycero-beta-D-manno-heptose + diphosphate [RHEA:27465]
  D-glycero-beta-D-manno-heptose 7-phosphate + ATP = D-glycero-beta-D-manno-heptose 1,7-bisphosphate + ADP + H(+) [RHEA:27473]
Member: lipid IVA 3-deoxy-D-manno-octulosonic acid transferase (EC 2.4.99.12); (Kdo)-lipid IVA 3-deoxy-D-manno-octulosonic acid transferase (EC 2.4.99.13). Genes: HA50_20085 (A0A1X1F041)
  lipid IVA (E. coli) + CMP-3-deoxy-beta-D-manno-octulosonate = alpha-Kdo-(2->6)-lipid IVA (E. coli) + CMP + H(+) [RHEA:28066]
  alpha-Kdo-(2->6)-lipid IVA (E. coli) + CMP-3-deoxy-beta-D-manno-octulosonate = alpha-Kdo-(2->4)-alpha-Kdo-(2->6)-lipid IVA (E. coli) + CMP + H(+) [RHEA:28062]

Pathway: LPS core biosynthesis (bacterial outer membrane biogenesis) in Pantoea cypripedii.
